Alpha-ribazole biosynthesis in Flavobacterium bomense

Class: Nucleoside biosynthesis. Proteins placed by automatic annotation (unreviewed entries).

Sub-pathway: alpha-ribazole from 5,6-dimethylbenzimidazole
Step 1 of 2: nicotinate-nucleotide--dimethylbenzimidazole phosphoribosyltransferase (EC 2.4.2.21). Genes: cobT (EKL98_05635, A0A3S0ME42)
  5,6-dimethylbenzimidazole + nicotinate beta-D-ribonucleotide = alpha-ribazole 5'-phosphate + nicotinate + H(+) [RHEA:11196]
